Organism: Beta vulgaris subsp. vulgaris
Source: MapMan bin assignment (MapMan store resource 534)

Genes assigned to this bin (1):
- bv4_093360_hmky

MapMan bin: Protein homeostasis > ubiquitin-proteasome system > N-degron pathways > Pro/N-degron pathway > GID ubiquitination complex > deubiquitinase component (GID6/UBP14)
Identifier: 19.2.1.3.1.6
Parent bin: Protein homeostasis > ubiquitin-proteasome system > N-degron pathways > Pro/N-degron pathway > GID ubiquitination complex
